# Monobactam biosynthesis - Granulicella mallensis
KEGG pathway gma00261
Organism: Granulicella mallensis (Prokaryotes > Bacteria > Acidobacteriota > Granulicella)
Projected from a reference pathway through KEGG orthologs, so not all of it need apply to this organism.
Class: Metabolism > Biosynthesis of other secondary metabolites

Monobactams are beta-lactam antibiotics containing a monocyclic beta-lactam nucleus, which is structurally different from penicillin and cephalosporin core structures with another fused ring. This diagram shows biosynthesis of nocardicin A, a naturally occurring monobactam, via the pentapeptide formed by condensation of L-4-hydroxyphenylglycine (L-pHPG), L-arginine and L-serine. Other naturally occurring monobactams are also shown but the biosynthetic pathway is not yet fully characterized. Sulfazecin and other 3-aminomonobactamic acid derivatives are derived from serine or threonine, and tabtoxinine-beta-lactam is a phytotoxin. Aztreonam, a synthetic monobactam originally isolated as SQ 26,180 from Chromobacterium violaceum, is the first clinically used monobactam.

[Reactions]
* L-4-Hydroxyphenylglycine + L-Arginine + L-Serine => Nocardicin G. 5 ATP + 3 L-4-Hydroxyphenylglycine + L-Arginine + L-Serine + H2O <=> 5 AMP + 5 Diphosphate + Nocardicin G + L-4-Hydroxyphenylglycyl-L-arginine (R10880). Catalysed by MbtH protein: AciX8_1981.
* L-Aspartate => 4-Phospho-L-aspartate. ATP + L-Aspartate <=> ADP + 4-Phospho-L-aspartate (R00480, EC 2.7.2.4). Catalysed by aspartate kinase: AciX8_3691.
* Sulfate => Adenylyl sulfate. ATP + Sulfate <=> Diphosphate + Adenylyl sulfate (R00529, EC 2.7.7.4). Catalysed by sulfate adenylyltransferase subunit 1: AciX8_1162; sulfate adenylyltransferase subunit 2: AciX8_1161.
* Pyruvate + L-Aspartate 4-semialdehyde => (2S,4S)-4-Hydroxy-2,3,4,5-tetrahydrodipicolinate. L-Aspartate 4-semialdehyde + Pyruvate <=> (2S,4S)-4-Hydroxy-2,3,4,5-tetrahydrodipicolinate + H2O (R10147, EC 4.3.3.7). Catalysed by 4-hydroxy-tetrahydrodipicolinate synthase: AciX8_3698.
* (2S,4S)-4-Hydroxy-2,3,4,5-tetrahydrodipicolinate => 2,3,4,5-Tetrahydrodipicolinate. 2,3,4,5-Tetrahydrodipicolinate + NAD+ + H2O <=> (2S,4S)-4-Hydroxy-2,3,4,5-tetrahydrodipicolinate + NADH + H+ (R04198, EC 1.17.1.8). Catalysed by 4-hydroxy-tetrahydrodipicolinate reductase: AciX8_3692.
* (2S,4S)-4-Hydroxy-2,3,4,5-tetrahydrodipicolinate => 2,3,4,5-Tetrahydrodipicolinate. 2,3,4,5-Tetrahydrodipicolinate + NADP+ + H2O <=> (2S,4S)-4-Hydroxy-2,3,4,5-tetrahydrodipicolinate + NADPH + H+ (R04199, EC 1.17.1.8). Catalysed by 4-hydroxy-tetrahydrodipicolinate reductase: AciX8_3692.

[Other genes on the map]
* AciX8_3690: aspartate-semialdehyde dehydrogenase [K00133; EC 1.2.1.11]

[Compounds on the reference map, across all species]
S-Adenosyl-L-methionine; Pyruvate; L-Aspartate; Sulfate; L-Arginine; L-Serine; L-Tyrosine; L-Threonine; Adenylyl sulfate; L-Aspartate 4-semialdehyde; Isonocardicin A; 3-(4-Hydroxyphenyl)pyruvate; Nocardicin E; Nocardicin A; 4-Phospho-L-aspartate; (S)-4-Hydroxymandelate; 4-Hydroxyphenylglyoxylate; 2,3,4,5-Tetrahydrodipicolinate; N-Acetyl-L-2-amino-6-oxopimelate; L-4-Hydroxyphenylglycine; SQ 26180; Nocardicin C; Isonocardicin C; Nocardicin G; (2S,4S)-4-Hydroxy-2,3,4,5-tetrahydrodipicolinate; C20911; C20912; C20913; C20914; C20915; C20916; Tabtoxin; Tabtoxinine-beta-lactam; Isotabtoxin; Tabtoxinine-delta-lactam; N1-Acetyl-tabtoxinine-beta-lactam; Sulfazecin; MM 42842; 3alpha-Hydroxy-3-aminoacylmonobactamic acid

[Related pathways]
* Alanine, aspartate and glutamate metabolism; Glycine, serine and threonine metabolism; Lysine biosynthesis; Phenylalanine, tyrosine and tryptophan biosynthesis
